putrescine biosynthesis II

Organism: Thellungiella parvula
Source: TparvulaCyc enzyme list, placed on PMN pathways by enzyme name (computationally predicted pathway/genome database)

Identifier: PWY-43
Pathway class: Putrescine Biosynthesis
Part of: superpathway of polyamine biosynthesis II
Linked pathways: putrescine -> spermidine biosynthesis I
Evidence in the reference record: computational

Summary (from the reference record of this pathway):
General Information: The polyamines (the most common of which are putrescine, spermidine and spermine) are a group of positively charged organic polycations that are involved in many biological processes, including binding to nucleic acids, stabilizing membranes, and stimulating several enzymes. In plants, polyamines have been involved in senescence and morphogenesis [PMID 11537482]. Their specific molecular functions in vivo are however not yet fully understood. putrescine and spermidine are found in all life forms, and spermine is found mostly in eukaryotes. putrescine is formed from L-arginine by arginine decarboxylase (ADC) (this pathway or, putatively, via putrescine biosynthesis I). [Note: putrescine can also be formed directly from L-ornithine by ornithine decarboxylase (ODC; EC 4.1.1.7). However, it has been shown in the literature that Arabidopsis thaliana most likely lacks enzymes catalyzing reaction EC 4.1.1.17 [PMID 11576438] (but is present in other plant species).] There are two flavors of the ADC pathway. In both cases L-arginine is first converted to agmatine by a biosynthetic arginine decarboxylase. However, in enterobacteria and mycobacteria agmatine is converted directly to putrescine by the enzyme agmatinase (this pathway), while in higher plants, Pseudomonas spp., Aeromonas spp., and lactic bacteria, agmatine is first hydrolyzed by agmatine deiminase into N-carbamoylputrescine and ammonia, and putrescine is formed by removal of the ureido group from N-carbamoylputrescine by the enzyme N-carbamoylputrescine amidohydrolase (this pathway).

Steps:
1. L-arginine + H+ => agmatine + CO2 (EC 4.1.1.19; ARGDECARBOX-RXN; location: periplasm (sensu Gram-negative Bacteria), cytosol)
   enzyme: arginine decarboxylase, biosynthetic, encoded by TP3G29770, TP7G32490
2. H2O + agmatine => ammonium + N-carbamoylputrescine (EC 3.5.3.12; AGMATINE-DEIMINASE-RXN)
   enzyme: agmatine deaminase, encoded by TP6G34780
3. 2 H+ + N-carbamoylputrescine + H2O => putrescine + CO2 + ammonium (EC 3.5.1.53; N-CARBAMOYLPUTRESCINE-AMIDASE-RXN)
   enzyme: N-carbamoylputrescine amidohydrolase, encoded by TP4G10240

Genes (4): TP3G29770, TP7G32490, TP6G34780, TP4G10240
